MapMan bin: Cell cycle organisation > cell cycle control > regulation > MuvB/DREAM regulatory complexes > E2F-DP dimer
Species: Quercus lobata
Database: MapMan bin assignment (PLAZA 5.0)
Identifier: 13.1.2.1.4
Parent bin: Cell cycle organisation > cell cycle control > regulation > MuvB/DREAM regulatory complexes
Child terms with annotated genes: Cell cycle organisation > cell cycle control > regulation > MuvB/DREAM regulatory complexes > E2F-DP dimer > component E2F (4); Cell cycle organisation > cell cycle control > regulation > MuvB/DREAM regulatory complexes > E2F-DP dimer > component DPa/b (3)

Cell cycle organisation > cell cycle control > regulation > MuvB/DREAM regulatory complexes > E2F-DP dimer > component E2F (4):
- QL01p011359
- QL02p011415
- QL07p037461
- QL01p011622

Cell cycle organisation > cell cycle control > regulation > MuvB/DREAM regulatory complexes > E2F-DP dimer > component DPa/b (3):
- DPB (Transcription factor DP)
- LOC115953572 (transcription factor-like protein DPA)
- LOC115954094 (transcription factor-like protein DPB)
